Siroheme biosynthesis in Halomonas ventosae

Class: Porphyrin-containing compound metabolism. Proteins placed by automatic annotation (unreviewed entries).

Other members. Genes: BCL64_114108 (A0A2T0VGI6), BCL64_102159 (A0A2T0VRB6), BCL64_102270 (A0A2T0VRZ1), DFO68_101224 (A0A4R6I7E9)
